# External stimuli response > toxic compounds > arsenic > vacuolar sequestration > glutathione S-conjugate transporter

Organism: Magnolia biondii
Source: MapMan bin assignment (PLAZA 5.0)

Genes assigned to this bin (1):
- MBI18_g11287_MAGBIO

Identifier: 26.7.2.4.1
Parent bin: External stimuli response > toxic compounds > arsenic > vacuolar sequestration
